# Protein biosynthesis > organelle machinery > mitochondrial ribosome > large ribosomal subunit proteome

Organism: Schrenkiella parvula
Source: MapMan bin assignment (PLAZA 5.0)

Protein biosynthesis > organelle machinery > mitochondrial ribosome > large ribosomal subunit proteome > component mtRPL10 or psRPL10 (2):
Sp6g30510 Sp3g10560

Protein biosynthesis > organelle machinery > mitochondrial ribosome > large ribosomal subunit proteome > component mtRPL11 (1):
Sp7g33270

Protein biosynthesis > organelle machinery > mitochondrial ribosome > large ribosomal subunit proteome > component mtRPL13 (1):
- Sp3g00270

Protein biosynthesis > organelle machinery > mitochondrial ribosome > large ribosomal subunit proteome > component mtRPL14 (1):
- Sp2g11020

Protein biosynthesis > organelle machinery > mitochondrial ribosome > large ribosomal subunit proteome > component mtRPL15 (1):
- Sp2g27730

Protein biosynthesis > organelle machinery > mitochondrial ribosome > large ribosomal subunit proteome > component mtRPL17 (2):
Sp2g27710, Sp6g33620

Protein biosynthesis > organelle machinery > mitochondrial ribosome > large ribosomal subunit proteome > component mtRPL18 (2):
Sp1g06410, Sp2g20940

Protein biosynthesis > organelle machinery > mitochondrial ribosome > large ribosomal subunit proteome > component mtRPL19 (1):
Sp6g31850

Protein biosynthesis > organelle machinery > mitochondrial ribosome > large ribosomal subunit proteome > component mtRPL20 (1):
- Sp1g14890

Protein biosynthesis > organelle machinery > mitochondrial ribosome > large ribosomal subunit proteome > component mtRPL2-N-terminal (1):
- Sp3g25530

Protein biosynthesis > organelle machinery > mitochondrial ribosome > large ribosomal subunit proteome > component mtRPL21 (1):
Sp7g28800

Protein biosynthesis > organelle machinery > mitochondrial ribosome > large ribosomal subunit proteome > component mtRPL22 (1):
- Sp2g25660

Protein biosynthesis > organelle machinery > mitochondrial ribosome > large ribosomal subunit proteome > component mtRPL23 (1):
Sp7g36010

Protein biosynthesis > organelle machinery > mitochondrial ribosome > large ribosomal subunit proteome > component mtRPL24 (1):
- Sp2g23660

Protein biosynthesis > organelle machinery > mitochondrial ribosome > large ribosomal subunit proteome > component mtRPL27 (1):
- Sp6g28850

Protein biosynthesis > organelle machinery > mitochondrial ribosome > large ribosomal subunit proteome > component mtRPL28 (1):
Sp7g29320

Protein biosynthesis > organelle machinery > mitochondrial ribosome > large ribosomal subunit proteome > component mtRPL29 (1):
Sp1g06517

Protein biosynthesis > organelle machinery > mitochondrial ribosome > large ribosomal subunit proteome > component mtRPL30 (1):
- Sp6g17090

Protein biosynthesis > organelle machinery > mitochondrial ribosome > large ribosomal subunit proteome > component mtRPL33 (2):
- Sp3g05230
- Sp6g25600

Protein biosynthesis > organelle machinery > mitochondrial ribosome > large ribosomal subunit proteome > component mtRPL36 (1):
- Sp6g24220

Protein biosynthesis > organelle machinery > mitochondrial ribosome > large ribosomal subunit proteome > component mtRPL2-C-terminal (1):
- Sp4g26150

Protein biosynthesis > organelle machinery > mitochondrial ribosome > large ribosomal subunit proteome > component mtRPL3 (1):
- Sp3g15640

Protein biosynthesis > organelle machinery > mitochondrial ribosome > large ribosomal subunit proteome > component mtRPL4 (1):
Sp3g33370

Protein biosynthesis > organelle machinery > mitochondrial ribosome > large ribosomal subunit proteome > component mtRPL6 (2):
- SpUn0030_0020
- Sp3g31810

Protein biosynthesis > organelle machinery > mitochondrial ribosome > large ribosomal subunit proteome > component mtRPL7/L12 (5):
Sp3g04990, Sp5g25310, Sp6g12180, Sp7g34080, Sp7g35310

Protein biosynthesis > organelle machinery > mitochondrial ribosome > large ribosomal subunit proteome > component mtRPL9 (1):
- Sp6g15240

Identifier: 17.7.1.1
Parent bin: Protein biosynthesis > organelle machinery > mitochondrial ribosome
Child terms with annotated genes: Protein biosynthesis > organelle machinery > mitochondrial ribosome > large ribosomal subunit proteome > component mtRPL10 or psRPL10 (2); Protein biosynthesis > organelle machinery > mitochondrial ribosome > large ribosomal subunit proteome > component mtRPL11 (1); Protein biosynthesis > organelle machinery > mitochondrial ribosome > large ribosomal subunit proteome > component mtRPL13 (1); Protein biosynthesis > organelle machinery > mitochondrial ribosome > large ribosomal subunit proteome > component mtRPL14 (1); Protein biosynthesis > organelle machinery > mitochondrial ribosome > large ribosomal subunit proteome > component mtRPL15 (1); Protein biosynthesis > organelle machinery > mitochondrial ribosome > large ribosomal subunit proteome > component mtRPL17 (2); Protein biosynthesis > organelle machinery > mitochondrial ribosome > large ribosomal subunit proteome > component mtRPL18 (2); Protein biosynthesis > organelle machinery > mitochondrial ribosome > large ribosomal subunit proteome > component mtRPL19 (1); Protein biosynthesis > organelle machinery > mitochondrial ribosome > large ribosomal subunit proteome > component mtRPL20 (1); Protein biosynthesis > organelle machinery > mitochondrial ribosome > large ribosomal subunit proteome > component mtRPL2-N-terminal (1); Protein biosynthesis > organelle machinery > mitochondrial ribosome > large ribosomal subunit proteome > component mtRPL21 (1); Protein biosynthesis > organelle machinery > mitochondrial ribosome > large ribosomal subunit proteome > component mtRPL22 (1); Protein biosynthesis > organelle machinery > mitochondrial ribosome > large ribosomal subunit proteome > component mtRPL23 (1); Protein biosynthesis > organelle machinery > mitochondrial ribosome > large ribosomal subunit proteome > component mtRPL24 (1); Protein biosynthesis > organelle machinery > mitochondrial ribosome > large ribosomal subunit proteome > component mtRPL27 (1); Protein biosynthesis > organelle machinery > mitochondrial ribosome > large ribosomal subunit proteome > component mtRPL28 (1); Protein biosynthesis > organelle machinery > mitochondrial ribosome > large ribosomal subunit proteome > component mtRPL29 (1); Protein biosynthesis > organelle machinery > mitochondrial ribosome > large ribosomal subunit proteome > component mtRPL30 (1); Protein biosynthesis > organelle machinery > mitochondrial ribosome > large ribosomal subunit proteome > component mtRPL33 (2); Protein biosynthesis > organelle machinery > mitochondrial ribosome > large ribosomal subunit proteome > component mtRPL36 (1); Protein biosynthesis > organelle machinery > mitochondrial ribosome > large ribosomal subunit proteome > component mtRPL2-C-terminal (1); Protein biosynthesis > organelle machinery > mitochondrial ribosome > large ribosomal subunit proteome > component mtRPL3 (1); Protein biosynthesis > organelle machinery > mitochondrial ribosome > large ribosomal subunit proteome > component mtRPL4 (1); Protein biosynthesis > organelle machinery > mitochondrial ribosome > large ribosomal subunit proteome > component mtRPL6 (2); Protein biosynthesis > organelle machinery > mitochondrial ribosome > large ribosomal subunit proteome > component mtRPL7/L12 (5); Protein biosynthesis > organelle machinery > mitochondrial ribosome > large ribosomal subunit proteome > component mtRPL9 (1)
